Glyoxylate and dicarboxylate metabolism in Klebsiella oxytoca CAV1099
Subsystem of AGORA2 Klebsiella oxytoca CAV1099, a genome-scale metabolic model of Klebsiella oxytoca CAV1099, version 2.01. It holds 14 reactions and 25 genes.
Reactions are grouped by the subsystem they have in other AGORA2 strains.

reaction | equation | compartment | EC | gene rule | PMID
Formate Dehydrogenase | Formate + Nicotinamide adenine dinucleotide -> Carbon dioxide + Nicotinamide adenine dinucleotide - reduced | cytoplasm | 1.2.1.2 | Klebsiella_oxytoca_CAV1099__.RAST.CDS.704 or Klebsiella_oxytoca_CAV1099__.RAST.CDS.706 or Klebsiella_oxytoca_CAV1099__.RAST.CDS.707 or Klebsiella_oxytoca_CAV1099__.RAST.CDS.705 or Klebsiella_oxytoca_CAV1099__.RAST.CDS.678 or Klebsiella_oxytoca_CAV1099__.RAST.CDS.3461 or Klebsiella_oxytoca_CAV1099__.RAST.CDS.3462 or Klebsiella_oxytoca_CAV1099__.RAST.CDS.3464 or Klebsiella_oxytoca_CAV1099__.RAST.CDS.3463 or Klebsiella_oxytoca_CAV1099__.RAST.CDS.3460 | -
Glycolaldehyde dehydrogenase | glycolaldehyde + Water + Nicotinamide adenine dinucleotide <-> glycolate + 2 proton + Nicotinamide adenine dinucleotide - reduced | cytoplasm | 1.2.1.21 | Klebsiella_oxytoca_CAV1099__.RAST.CDS.815 | -
Glyoxylate synthase, reversible | Coenzyme A + proton + L-malate <-> Acetyl-CoA + glyoxylate + Water | cytoplasm | 2.3.3.9 | Klebsiella_oxytoca_CAV1099__.RAST.CDS.3195 | -
glyoxalate carboligase | 2 glyoxylate + proton -> 2-Hydroxy-3-oxopropanoate + Carbon dioxide | cytoplasm | 4.1.1.47 | Klebsiella_oxytoca_CAV1099__.RAST.CDS.2103 | -
hydroxypyruvate isomerase | 3-hydroxypyruvate <-> 2-Hydroxy-3-oxopropanoate | cytoplasm | 5.3.1.22 | Klebsiella_oxytoca_CAV1099__.RAST.CDS.1702 or Klebsiella_oxytoca_CAV1099__.RAST.CDS.2102 | -
tartronate semialdehyde reductase irreversible | 2-Hydroxy-3-oxopropanoate + proton + Nicotinamide adenine dinucleotide - reduced -> D-glycerate + Nicotinamide adenine dinucleotide | cytoplasm | - | Klebsiella_oxytoca_CAV1099__.RAST.CDS.5708 or Klebsiella_oxytoca_CAV1099__.RAST.CDS.2101 or Klebsiella_oxytoca_CAV1099__.RAST.CDS.4151 | -
tartronate semialdehyde reductase, NADP | 2-Hydroxy-3-oxopropanoate + proton + Nicotinamide adenine dinucleotide phosphate - reduced <-> D-glycerate + Nicotinamide adenine dinucleotide phosphate | cytoplasm | 1.1.1.60 | Klebsiella_oxytoca_CAV1099__.RAST.CDS.5708 or Klebsiella_oxytoca_CAV1099__.RAST.CDS.2101 or Klebsiella_oxytoca_CAV1099__.RAST.CDS.4151 | -
Glyoxylate Oxidase | glyoxylate + Water + Nicotinamide adenine dinucleotide -> 2 proton + Nicotinamide adenine dinucleotide - reduced + oxalate(2-) | cytoplasm | - | Klebsiella_oxytoca_CAV1099__.RAST.CDS.4894 or Klebsiella_oxytoca_CAV1099__.RAST.CDS.4441 | -
lacaldehyde reductase (S-propane-1,2-diol forming) | proton + (S)-lactaldehyde + Nicotinamide adenine dinucleotide - reduced <-> (S)-propane-1,2-diol + Nicotinamide adenine dinucleotide | cytoplasm | 1.1.1.77 | Klebsiella_oxytoca_CAV1099__.RAST.CDS.4795 | -
Phosphoglycolate Phosphatase | 2-phosphonatoglycolate(3-) + Water -> glycolate + hydrogenphosphate | cytoplasm | 3.1.3.18 | Klebsiella_oxytoca_CAV1099__.RAST.CDS.3926 | -
(R,R)-tartrate carboxy-lyase (D-glycerate-forming), irreversible | proton + L-tartrate -> Carbon dioxide + D-glycerate | cytoplasm | - | Klebsiella_oxytoca_CAV1099__.RAST.CDS.1321 and Klebsiella_oxytoca_CAV1099__.RAST.CDS.1321 | -
L(+)-tartrate dehydratase | L-tartrate -> Water + Oxaloacetate | cytoplasm | 4.2.1.32 | Klebsiella_oxytoca_CAV1099__.RAST.CDS.4047 or Klebsiella_oxytoca_CAV1099__.RAST.CDS.4046 | -
tartrate dehydrogenase | Nicotinamide adenine dinucleotide + L-tartrate <-> proton + Nicotinamide adenine dinucleotide - reduced + Oxaloglycolate | cytoplasm | 1.1.1.93 | Klebsiella_oxytoca_CAV1099__.RAST.CDS.1321 and Klebsiella_oxytoca_CAV1099__.RAST.CDS.1321 | -
meso-Tartaric acid:NAD+ oxidoreductase | Nicotinamide adenine dinucleotide + meso-Tartrate <-> proton + Nicotinamide adenine dinucleotide - reduced + Oxaloglycolate | cytoplasm | 1.1.1.93 | Klebsiella_oxytoca_CAV1099__.RAST.CDS.1321 and Klebsiella_oxytoca_CAV1099__.RAST.CDS.1321 | -